Beta-alanine biosynthesis in Dinothrombium tinctorium

Class: Amino-acid biosynthesis. Proteins placed by automatic annotation (unreviewed entries).

Member: dihydropyrimidine dehydrogenase (NADP(+)) (EC 1.3.1.2). Genes: B4U79_00675 (A0A3S4QW31)
  5,6-dihydrouracil + NADP(+) = uracil + NADPH + H(+) [RHEA:18093]
